Organism: Ahniella affigens D13, genome GCF_003015185.1 (Gammaproteobacteria); 12 of 12 orthologous groups of one pathway present.

- MetL1, Aspartate kinase (COG0527; EC 2.7.2.4): C7S18_RS05115 (WP_106890546.1, 830 aa), C7S18_RS07690 (WP_240623997.1, 863 aa)
- Asd, Aspartate-semialdehyde dehydrogenase (COG0136; EC 1.2.1.11): C7S18_RS14915 (WP_106892317.1, 342 aa)
- DapA, 4-hydroxy-tetrahydrodipicolinate synthase (COG0329; EC 4.3.3.7): C7S18_RS06490 (WP_106893940.1, 292 aa), C7S18_RS21505 (WP_106893507.1, 304 aa)
- DapB, 4-hydroxy-tetrahydrodipicolinate reductase (COG0289; EC 1.17.1.8): C7S18_RS10025 (WP_106891432.1, 266 aa)
- DapD, Tetrahydrodipicolinate N-succinyltransferase (COG2171; EC 2.3.1.117): C7S18_RS10050 (WP_106891437.1, 276 aa)
- AbgB, N-acetyldiaminopimelate deacetylase (COG1473; EC 3.5.1.47): C7S18_RS05920 (WP_106890689.1, 447 aa), C7S18_RS06335 (WP_106890766.1, 440 aa), C7S18_RS21390 (WP_106893485.1, 434 aa)
- DapF, Diaminopimelate epimerase (COG0253; EC 5.1.1.7): C7S18_RS21870 (WP_106893574.1, 276 aa)
- LysA, Diaminopimelate decarboxylase (COG0019; EC 4.1.1.20): C7S18_RS07690 (WP_240623997.1, 863 aa)
- ARO8, 2-aminoadipate aminotransferase (COG1167; EC 2.6.1.39): C7S18_RS22265 (WP_106893645.1, 477 aa)
- LysX, LysW-2-aminoadipate ligase (COG0189; EC 6.3.2.43): C7S18_RS13910 (WP_106892137.1, 316 aa), C7S18_RS18185 (WP_106892901.1, 299 aa), C7S18_RS19420 (WP_106893119.1, 320 aa)
- Lys2b, 2-aminoadipate reductase (COG3320; EC 1.2.1.31): C7S18_RS06960 (WP_106890876.1, 660 aa), C7S18_RS08465 (WP_106891149.1, 226 aa)
- Saccharopine reductase, EC 1.5.1.10 (COG1748): C7S18_RS15070 (WP_106892346.1, 375 aa)

Pathway or system: Lysine biosynthesis.
